One subsystem of EMBL GEMs Hydrogenophaga pseudoflava NBRC 102511, a genome-scale metabolic model of Hydrogenophaga pseudoflava NBRC 102511: 137 reactions and 128 genes.
The model file names no subsystems; reactions are grouped by the subsystem or pathway that their identifiers have in BiGG, VMH, KEGG or MetaCyc, so a group may be only a fragment of its pathway.

1. 4-amino-4-deoxychorismate synthase, EC 2.6.1.85
   Chorismate + L-Glutamine → 4-amino-4-deoxychorismate + L-Glutamate  (cytosol)
   Genes: WP_084397428.1

2. 4-aminobenzoate synthase, EC 4.1.3.38
   4-amino-4-deoxychorismate → 4-Aminobenzoate + H+ + Pyruvate  (cytosol)
   Genes: WP_084397428.1 or WP_084397571.1

3. Dihydropteroate synthase, EC 2.5.1.15
   4-Aminobenzoate + 6-hydroxymethyl-dihydropterin pyrophosphate → Dihydropteroate + Diphosphate  (cytosol)
   Genes: WP_066151370.1

4. Dihydrofolate synthase, EC 6.3.2.17
   ATP + Dihydropteroate + L-Glutamate → ADP + 7,8-Dihydrofolate + H+ + Phosphate  (cytosol)
   Genes: WP_066158002.1

5. Dihydrofolate reductase, EC 1.5.1.3
   7,8-Dihydrofolate + H+ + Nicotinamide adenine dinucleotide phosphate - reduced ⇌ Nicotinamide adenine dinucleotide phosphate + 5,6,7,8-Tetrahydrofolate  (cytosol)
   Genes: WP_066155900.1

6. 1-deoxy-D-xylulose 5-phosphate synthase, EC 2.2.1.7
   Glyceraldehyde 3-phosphate + H+ + Pyruvate → CO2 + 1-deoxy-D-xylulose 5-phosphate  (cytosol)
   Genes: WP_066159033.1

7. 1-deoxy-D-xylulose reductoisomerase, EC 1.1.1.267
   1-deoxy-D-xylulose 5-phosphate + H+ + Nicotinamide adenine dinucleotide phosphate - reduced → 2-C-methyl-D-erythritol 4-phosphate + Nicotinamide adenine dinucleotide phosphate  (cytosol)
   Genes: WP_066154335.1

8. 2-C-methyl-D-erythritol 4-phosphate cytidylyltransferase, EC 2.7.7.60
   2-C-methyl-D-erythritol 4-phosphate + CTP + H+ → 4-(cytidine 5'-diphospho)-2-C-methyl-D-erythritol + Diphosphate  (cytosol)
   Genes: WP_066154821.1 or WP_084397219.1

9. 4-(cytidine 5'-diphospho)-2-C-methyl-D-erythritol kinase, EC 2.7.1.148
   4-(cytidine 5'-diphospho)-2-C-methyl-D-erythritol + ATP → 2-phospho-4-(cytidine 5'-diphospho)-2-C-methyl-D-erythritol + ADP + H+  (cytosol)
   Genes: WP_066149554.1

10. 2-C-methyl-D-erythritol 2,4-cyclodiphosphate synthase, EC 4.6.1.12
   2-phospho-4-(cytidine 5'-diphospho)-2-C-methyl-D-erythritol → 2-C-methyl-D-erythritol 2,4-cyclodiphosphate + CMP  (cytosol)
   Genes: WP_066154393.1

11. 2C-methyl-D-erythritol 2,4 cyclodiphosphate dehydratase
   2-C-methyl-D-erythritol 2,4-cyclodiphosphate + Nicotinamide adenine dinucleotide - reduced → 1-hydroxy-2-methyl-2-(E)-butenyl 4-diphosphate + H2O + Nicotinamide adenine dinucleotide  (cytosol)
   Genes: WP_066154207.1 or WP_066156742.1

12. 1-hydroxy-2-methyl-2-(E)-butenyl 4-diphosphate reductase (dmpp), EC 1.17.1.2
   H+ + 1-hydroxy-2-methyl-2-(E)-butenyl 4-diphosphate + Nicotinamide adenine dinucleotide - reduced → Dimethylallyl diphosphate + H2O + Nicotinamide adenine dinucleotide  (cytosol)
   Genes: WP_066149704.1 or WP_066155779.1

13. Dimethylallyltranstransferase, EC 2.5.1.1
   Dimethylallyl diphosphate + Isopentenyl diphosphate → Geranyl diphosphate + Diphosphate  (cytosol)
   Genes: WP_066159035.1

14. Geranyltranstransferase, EC 2.5.1.10
   Geranyl diphosphate + Isopentenyl diphosphate → Farnesyl diphosphate + Diphosphate  (cytosol)
   Genes: WP_066151804.1 or WP_066159035.1

15. Heme O synthase, EC 2.5.1.-
   Farnesyl diphosphate + H2O + Protoheme → Heme O + Diphosphate  (cytosol)
   Genes: WP_066158603.1

16. Octaprenyl pyrophosphate synthase, EC 2.5.1.90
   Farnesyl diphosphate + 5 Isopentenyl diphosphate → All-trans-Octaprenyl diphosphate + 5 Diphosphate  (cytosol)
   Genes: WP_066152960.1

17. 1,4-dihydroxy-2-naphthoate octaprenyltransferase
   1,4-Dihydroxy-2-naphthoate + All-trans-Octaprenyl diphosphate → 2-Demethylmenaquinone 8 + CO2 + H+ + Diphosphate  (cytosol)
   Genes: WP_084397074.1

18. S-adenosylmethione:2-demethylmenaquinone methyltransferase
   2-Demethylmenaquinone 8 + S-Adenosyl-L-methionine → S-Adenosyl-L-homocysteine + H+ + Menaquinone 8  (cytosol)
   Genes: WP_066153025.1 or WP_066154486.1

19. L-aspartate oxidase
   L-Aspartate + Menaquinone 8 → H+ + Iminoaspartate + Menaquinol 8  (cytosol)
   Genes: WP_066149590.1

20. Quinolinate synthase, EC 2.5.1.72
   Dihydroxyacetone phosphate + Iminoaspartate → 2 H2O + Phosphate + Quinolinate  (cytosol)
   Genes: WP_066158858.1

21. Nicotinate-nucleotide diphosphorylase (carboxylating), EC 2.4.2.19
   2 H+ + 5-Phospho-alpha-D-ribose 1-diphosphate + Quinolinate → CO2 + Nicotinate D-ribonucleotide + Diphosphate  (cytosol)
   Genes: WP_066158525.1

22. Hydroxybenzoate octaprenyltransferase, EC 2.5.1.39
   4-Hydroxybenzoate + All-trans-Octaprenyl diphosphate → 3-Octaprenyl-4-hydroxybenzoate + Diphosphate  (cytosol)
   Genes: WP_066157262.1

23. Octaprenyl-hydroxybenzoate decarboxylase, EC 4.1.1.98
   3-Octaprenyl-4-hydroxybenzoate + H+ → 2-Octaprenylphenol + CO2  (cytosol)
   Genes: WP_066157084.1 or WP_066157087.1 or (WP_066157084.1 and WP_066157087.1)

24. 2-Octaprenylphenol hydroxylase
   2-Octaprenylphenol + 0.5 O2 → 2-Octaprenyl-6-hydroxyphenol  (cytosol)
   Genes: WP_066153034.1

25. Undecaprenyl diphosphate synthase, EC 2.5.1, 2.5.1.31, 2.5.1.
   Farnesyl diphosphate + 8 Isopentenyl diphosphate → 8 Diphosphate + Undecaprenyl diphosphate  (cytosol)
   Genes: WP_066154342.1

26. 1-hydroxy-2-methyl-2-(E)-butenyl 4-diphosphate reductase (ipdp), EC 1.17.1.2
   H+ + 1-hydroxy-2-methyl-2-(E)-butenyl 4-diphosphate + Nicotinamide adenine dinucleotide - reduced → H2O + Isopentenyl diphosphate + Nicotinamide adenine dinucleotide  (cytosol)
   Genes: WP_066149704.1 or WP_066155779.1

27. Pyridoxine 5'-phosphate synthase
   1-deoxy-D-xylulose 5-phosphate + Nicotinamide adenine dinucleotide + O-Phospho-4-hydroxy-L-threonine → CO2 + H+ + 2 H2O + Nicotinamide adenine dinucleotide - reduced + Pyridoxine 5'-phosphate + Phosphate  (cytosol)

28. Pyridoxine 5'-phosphate oxidase, EC 1.4.3.5
   O2 + Pyridoxine 5'-phosphate → Hydrogen peroxide + Pyridoxal 5'-phosphate  (cytosol)
   Genes: WP_066149881.1 or WP_066154365.1

29. D-alanine transaminase
   D-Alanine + Pyridoxal 5'-phosphate → Pyridoxamine 5'-phosphate + Pyruvate  (cytosol)
   Genes: WP_066156681.1 or WP_066158424.1 or (WP_066156681.1 and WP_066158424.1)

30. Pyridoxamine 5'-phosphate oxidase, EC 1.4.3.5
   H2O + O2 + Pyridoxamine 5'-phosphate → Hydrogen peroxide + Ammonium + Pyridoxal 5'-phosphate  (cytosol)
   Genes: WP_066149881.1 or WP_066154365.1

31. Alanine transaminase
   L-Alanine + Pyridoxal 5'-phosphate → Pyridoxamine 5'-phosphate + Pyruvate  (cytosol)
   Genes: WP_066156681.1 or WP_066158424.1 or (WP_066156681.1 and WP_066158424.1)

32. Thiazole phosphate synthesis
   ATP + L-Cysteine + 1-deoxy-D-xylulose 5-phosphate + L-Tyrosine → 4-Methyl-5-(2-phosphoethyl)-thiazole + L-Alanine + AMP + CO2 + H+ + H2O + Diphosphate + 4-Hydroxy-benzyl alcohol  (cytosol)
   Genes: WP_066156236.1 or WP_066156700.1

33. Thiamine-phosphate diphosphorylase, EC 2.5.1.3
   2-Methyl-4-amino-5-hydroxymethylpyrimidine diphosphate + 4-Methyl-5-(2-phosphoethyl)-thiazole + H+ → Diphosphate + Thiamin monophosphate  (cytosol)
   Genes: WP_066156233.1

34. Thiamine-phosphate kinase, EC 2.7.4.16
   ATP + Thiamin monophosphate → ADP + Thiamine diphosphate  (cytosol)
   Genes: WP_066156700.1

35. Thiamin pyrophosphatase, EC 3.6.1.15
   H2O + Thiamine diphosphate → H+ + Phosphate + Thiamin monophosphate  (cytosol)
   Genes: WP_066156881.1

36. Gamma-glutamylcysteine synthetase, EC 6.3.2.2
   ATP + L-Cysteine + L-Glutamate → ADP + Gamma-L-Glutamyl-L-cysteine + H+ + Phosphate  (cytosol)
   Genes: WP_066150553.1

37. Glutathione synthetase, EC 6.3.2.3
   ATP + Gamma-L-Glutamyl-L-cysteine + Glycine → ADP + Reduced glutathione + H+ + Phosphate  (cytosol)
   Genes: WP_066156828.1

38. Formaldehyde glutathione ligase (spontaneous), EC 4.4.1.22
   Formaldehyde + Reduced glutathione ⇌ Hydroxymethylglutathione  (cytosol)
   Genes: none (spontaneous)

39. Formaldehyde dehydrogenase, EC 1.1.1, 1.1.1.284
   Hydroxymethylglutathione + Nicotinamide adenine dinucleotide ⇌ S-Formylglutathione + H+ + Nicotinamide adenine dinucleotide - reduced  (cytosol)
   Genes: WP_066156111.1

40. S-Formylglutathione hydralase, EC 3.1.2.12
   S-Formylglutathione + H2O → Formate + Reduced glutathione + H+  (cytosol)
   Genes: WP_066156118.1

41. Glutathione oxidoreductase, EC 1.8.1.7
   Oxidized glutathione + H+ + Nicotinamide adenine dinucleotide phosphate - reduced ⇌ 2 Reduced glutathione + Nicotinamide adenine dinucleotide phosphate  (cytosol)
   Genes: WP_066153824.1

42. Glutamyl-tRNA synthetase, EC 6.1.1.24
   ATP + L-Glutamate + TRNA (Glu) → AMP + L-Glutamyl-tRNA(Glu) + Diphosphate  (cytosol)
   Genes: WP_066158017.1

43. Glutamyl-tRNA reductase, EC 1.2.1.70
   L-Glutamyl-tRNA(Glu) + H+ + Nicotinamide adenine dinucleotide phosphate - reduced → L-Glutamate 1-semialdehyde + Nicotinamide adenine dinucleotide phosphate + TRNA (Glu)  (cytosol)
   Genes: WP_066152999.1

44. Glutamate-1-semialdehyde aminotransferase, EC 5.4.3.8
   L-Glutamate 1-semialdehyde ⇌ 5-Amino-4-oxopentanoate  (cytosol)
   Genes: WP_066158738.1 or WP_066160302.1

45. Porphobilinogen synthase, EC 4.2.1.24
   2 5-Amino-4-oxopentanoate → H+ + 2 H2O + Porphobilinogen  (cytosol)
   Genes: WP_066160133.1

46. Hydroxymethylbilane synthase, EC 4.3.1.8
   H2O + 4 Porphobilinogen → Hydroxymethylbilane + 4 Ammonium  (cytosol)
   Genes: WP_084397154.1

47. Uroporphyrinogen-III synthase, EC 4.2.1.75
   Hydroxymethylbilane → H2O + Uroporphyrinogen III  (cytosol)
   Genes: WP_066153442.1

48. Uroporphyrinogen methyltransferase, EC 2.1.1.107
   2 S-Adenosyl-L-methionine + Uroporphyrinogen III → 2 S-Adenosyl-L-homocysteine + Dihydrosirohydrochlorin + H+  (cytosol)
   Genes: WP_066149978.1 or WP_066153311.1 or WP_066155599.1 or WP_066157975.1

49. Sirohydrochlorin dehydrogenase (NAD), EC 1.3.1.76
   Dihydrosirohydrochlorin + Nicotinamide adenine dinucleotide → H+ + Nicotinamide adenine dinucleotide - reduced + Sirohydrochlorin  (cytosol)
   Genes: WP_066149978.1 or WP_066155599.1

50. Sirohydrochlorin ferrochelatase, EC 4.99.1.4
   Fe2+ + Sirohydrochlorin → 3 H+ + Siroheme  (cytosol)
   Genes: WP_066149978.1 or WP_066155599.1

51. Uroporphyrinogen decarboxylase (uroporphyrinogen III), EC 4.1.1.37
   4 H+ + Uroporphyrinogen III → 4 CO2 + Coproporphyrinogen III  (cytosol)
   Genes: WP_066160452.1

52. Coproporphyrinogen oxidase (O2 required), EC 1.3.3.3
   Coproporphyrinogen III + 2 H+ + O2 → 2 CO2 + 2 H2O + Protoporphyrinogen IX  (cytosol)
   Genes: WP_066151013.1

53. Protoporphyrinogen oxidase (aerobic), EC 1.3.3.4
   1.5 O2 + Protoporphyrinogen IX → 3 H2O + Protoporphyrin  (cytosol)
   Genes: WP_066152994.1 or WP_066160141.1

54. Ferrochelatase, EC 4.99.1.1
   Fe2+ + Protoporphyrin → 2 H+ + Protoheme  (cytosol)
   Genes: WP_066151571.1

55. Oxygen Independent coproporphyrinogen-III oxidase, EC 1.3.99.22
   2 S-Adenosyl-L-methionine + Coproporphyrinogen III → 2 CO2 + 2 5'-Deoxyadenosine + 2 L-Methionine + Protoporphyrinogen IX  (cytosol)
   Genes: WP_066151499.1 or WP_066158511.1

56. 5'-deoxyadenosine nuclosidase
   5'-Deoxyadenosine + H2O → 5'-deoxyribose + Adenine  (cytosol)
   Genes: WP_066156873.1

57. O-Phospho-4-hydroxy-L-threonine:2-oxoglutarate aminotransferase, EC 2.6.1.52
   L-Glutamate + 2-Oxo-3-hydroxy-4-phosphobutanoate ⇌ 2-Oxoglutarate + O-Phospho-4-hydroxy-L-threonine  (cytosol)
   Genes: WP_066155791.1

58. S-adenosylmethione:2-demthylmenaquinole methyltransferase (menaquinone 8), EC 2.1.1.163
   2-Demethylmenaquinol 8 + S-Adenosyl-L-methionine → S-Adenosyl-L-homocysteine + H+ + Menaquinol 8  (cytosol)
   Genes: WP_066153025.1

59. 4-amino-2-methyl-5-phosphomethylpyrimidine synthetase
   5-amino-1-(5-phospho-D-ribosyl)imidazole + H2O → 4-Amino-2-methyl-5-phosphomethylpyrimidine + 2 Formate + 4 H+  (cytosol)
   Genes: WP_066156253.1

60. Phosphomethylpyrimidine kinase, EC 2.7.4.7
   4-Amino-2-methyl-5-phosphomethylpyrimidine + ATP → 2-Methyl-4-amino-5-hydroxymethylpyrimidine diphosphate + ADP  (cytosol)
   Genes: WP_066156233.1 or WP_066158735.1

61. 2-Methyl-4-amino-5-hydroxymethylpyrimidine diphosphatase
   2-Methyl-4-amino-5-hydroxymethylpyrimidine diphosphate + H2O → 4-Amino-2-methyl-5-phosphomethylpyrimidine + H+ + Phosphate  (cytosol)
   Genes: WP_066156881.1

62. 4-amino-2-methyl-5-phosphomethylpyrimidine synthetase
   5-amino-1-(5-phospho-D-ribosyl)imidazole + H2O + Nicotinamide adenine dinucleotide → 4-Amino-2-methyl-5-phosphomethylpyrimidine + 2 Formate + 3 H+ + Nicotinamide adenine dinucleotide - reduced  (cytosol)
   Genes: WP_066156253.1

63. Aspartate 1-decarboxylase, EC 4.1.1.15
   L-Aspartate + H+ → Beta-Alanine + CO2  (cytosol)
   Genes: WP_066156245.1

64. Pantothenate synthase, EC 6.3.2.1
   Beta-Alanine + ATP + (R)-Pantoate → AMP + H+ + (R)-Pantothenate + Diphosphate  (cytosol)
   Genes: WP_066158529.1

65. Pantothenate kinase, EC 2.7.1.33
   ATP + (R)-Pantothenate → D-4'-Phosphopantothenate + ADP + H+  (cytosol)
   Genes: WP_066154062.1

66. Phosphopantothenate-cysteine ligase, EC 6.3.2.5
   D-4'-Phosphopantothenate + CTP + L-Cysteine → N-((R)-4-Phosphopantothenoyl)-L-cysteine + CMP + H+ + Diphosphate  (cytosol)
   Genes: WP_066156032.1

67. Phosphopantothenoylcysteine decarboxylase, EC 4.1.1.36
   N-((R)-4-Phosphopantothenoyl)-L-cysteine + H+ → CO2 + Pantetheine 4'-phosphate  (cytosol)
   Genes: WP_066156032.1

68. Pantetheine-phosphate adenylyltransferase, EC 2.7.7.3
   ATP + H+ + Pantetheine 4'-phosphate → Dephospho-CoA + Diphosphate  (cytosol)
   Genes: WP_066149540.1

69. Dephospho-CoA kinase, EC 2.7.1.24
   ATP + Dephospho-CoA → ADP + Coenzyme A + H+  (cytosol)
   Genes: WP_066152942.1

70. L-aspartate oxidase
   L-Aspartate + Ubiquinone-8 → H+ + Iminoaspartate + Ubiquinol-8  (cytosol)
   Genes: WP_066149590.1

71. L-aspartate oxidase, EC 1.5.99
   L-Aspartate + Fumarate → H+ + Iminoaspartate + Succinate  (cytosol)
   Genes: WP_066149590.1

72. L-aspartate oxidase, EC 1.4.3.16
   L-Aspartate + O2 → H+ + Hydrogen peroxide + Iminoaspartate  (cytosol)
   Genes: WP_066149590.1

73. Biotin synthase (ala-L producing)
   L-Cysteine + Dethiobiotin → L-Alanine + Biotin + 2 H+  (cytosol)
   Genes: WP_066154730.1

74. Biotin synthase, EC 2.8.1.6
   Dethiobiotin + 2 Sulfur ⇌ Biotin + Hydrogen sulfide  (cytosol)

75. Biotin synthase, EC 2.8.1.6
   S-Adenosyl-L-methionine + Dethiobiotin + Sulfur → Biotin + 5'-Deoxyadenosine + H+ + L-Methionine  (cytosol)
   Genes: WP_066154730.1

76. Cobinamide adenyltransferase, EC 2.5.1.17
   ATP + Cobinamide + H+ ⇌ Adenosyl cobinamide + Inorganic triphosphate  (cytosol)
   Genes: WP_066154460.1

77. Cob(I)alamin adenosyltransferase, EC 2.5.1.17
   ATP + Cob(I)alamin + H+ ⇌ Adenosylcobalamin + Inorganic triphosphate  (cytosol)
   Genes: WP_066154460.1

78. Cobinamide adenyltransferase
   ATP + Cobinamide + H2O → Adenosyl cobinamide + Phosphate + Diphosphate  (cytosol)
   Genes: WP_066154460.1

79. Cob(I)alamin adenosyltransferase, EC 2.5.1.17
   ATP + Cob(I)alamin + H2O → Adenosylcobalamin + Phosphate + Diphosphate  (cytosol)
   Genes: WP_066154460.1

80. Cyclic pyranopterin monophosphate synthase, EC 4.1.99.18
   GTP + H2O → Cyclic pyranopterin monophosphate + Diphosphate  (cytosol)
   Genes: WP_066151251.1 and WP_066159359.1

81. Molybdopterin synthase
   Cyclic pyranopterin monophosphate + Cu2+ + 2 MoaD Protein with thiocarboxylate → 5 H+ + 2 MoaD Protein with carboxylate + Molybdopterin  (cytosol)
   Genes: WP_066154536.1 and WP_066154539.1

82. Molybdopterin synthase sulfurylase
   ATP + H+ + MoaD Protein with carboxylate → MoaD Protein with bound AMP + Diphosphate  (cytosol)
   Genes: WP_066158541.1

83. MoaD sulfuration (nadh, assumed)
   IscS with bound sulfur + MoaD Protein with bound AMP + Nicotinamide adenine dinucleotide - reduced → AMP + IscS sulfur acceptor protein + MoaD Protein with thiocarboxylate + Nicotinamide adenine dinucleotide  (cytosol)
   Genes: WP_066151403.1 and WP_066154539.1

84. ISC Cysteine desulfuration
   L-Cysteine + IscS sulfur acceptor protein → L-Alanine + IscS with bound sulfur  (cytosol)
   Genes: WP_066151403.1

85. ISC [2Fe-2S] regeneration
   [2Fe-1S] desulfurated iron-sulfur cluster + IscS with bound sulfur + IscU scaffold protein → 4 H+ + IscS sulfur acceptor protein + IscU with bound [2Fe-2S] cluster  (cytosol)
   Genes: WP_066151401.1 and WP_066151403.1

86. ISC [2Fe-2S] Synthesis II
   Flavin adenine dinucleotide reduced + 2 Fe2+ + 2 IscS with bound sulfur + IscU with bound [2Fe-2S] cluster → Flavin adenine dinucleotide oxidized + 6 H+ + 2 IscS sulfur acceptor protein + IscU with two bound [2Fe-2S] clusters  (cytosol)
   Genes: WP_066151401.1 and WP_066151403.1 and WP_066152769.1

87. ISC [4Fe-4S] Reduction
   Flavin adenine dinucleotide reduced + 2 H+ + IscU with two bound [2Fe-2S] clusters → Flavin adenine dinucleotide oxidized + IscU with bound [4Fe-4S] cluster  (cytosol)
   Genes: WP_066151401.1

88. ISC [4Fe-4S] Transfer
   4 H+ + IscU with bound [4Fe-4S] cluster → [4Fe-4S] iron-sulfur cluster + IscU scaffold protein  (cytosol)
   Genes: WP_066151399.1 and WP_066151401.1

89. Iron-sulfur cluster damage (peroxide, spontaneous)
   2 [4Fe-4S] iron-sulfur cluster + 2 H+ + Hydrogen peroxide → 2 [3Fe-4S] damaged iron-sulfur cluster + 2 Fe3+ + 2 H2O  (cytosol)
   Genes: none (spontaneous)

90. Iron-sulfur cluster repair
   [3Fe-4S] damaged iron-sulfur cluster + Fe2+ → [4Fe-4S] iron-sulfur cluster  (cytosol)
   Genes: WP_066157564.1

91. Lipoate synthase
   [4Fe-4S] iron-sulfur cluster + 2 S-Adenosyl-L-methionine + H+ + Nicotinamide adenine dinucleotide + Octanoate (protein bound) → [2Fe-2S] iron-sulfur cluster + 2 5'-Deoxyadenosine + 2 Fe2+ + Lipoate (protein bound) + 2 L-Methionine + Nicotinamide adenine dinucleotide - reduced  (cytosol)
   Genes: WP_066157646.1

92. Biotin synthase
   [2Fe-2S] iron-sulfur cluster + S-Adenosyl-L-methionine + Dethiobiotin → [2Fe-1S] desulfurated iron-sulfur cluster + Biotin + 5'-Deoxyadenosine + H+ + L-Methionine  (cytosol)
   Genes: WP_066154730.1

93. ISC [2Fe-2S] Transfer
   4 H+ + IscU with bound [2Fe-2S] cluster → [2Fe-2S] iron-sulfur cluster + IscU scaffold protein  (cytosol)
   Genes: WP_066151399.1 and WP_066151401.1

94. Molybdopterin adenylyltransferase, EC 2.7.7.75
   ATP + H+ + Molybdopterin → Adenylated molybdopterin + Diphosphate  (cytosol)
   Genes: WP_066157945.1

95. Bis-molybdenum cofactor synthase
   Molybdenum cofactor + Adenylated molybdopterin → AMP + Bis-molybdenum cofactor + Cu2+  (cytosol)
   Genes: WP_066151256.1

96. Bis-molybdopterin guanine dinucleotide synthase (single GDP)
   Bis-molybdenum cofactor + GTP + H+ → Bis-molybdopterin mono-guanine dinucleotide + Diphosphate  (cytosol)
   Genes: WP_066149685.1 or WP_066151254.1 or WP_066154545.1 or (WP_066151254.1 and WP_066154545.1)

97. Bis-molybdopterin guanine dinucleotide synthase
   Bis-molybdopterin mono-guanine dinucleotide + GTP + H+ → Bis-molybdopterin guanine dinucleotide + Diphosphate  (cytosol)
   Genes: WP_066149685.1 or WP_066151254.1 or WP_066154545.1 or (WP_066151254.1 and WP_066154545.1)

98. Molybdenum cofactor synthase
   2 H+ + Molybdate + Adenylated molybdopterin → AMP + Cu2+ + H2O + Molybdenum cofactor  (cytosol)
   Genes: WP_066151256.1

99. Molybdopterin guanine dinucleotide synthase
   GTP + H+ + Molybdenum cofactor → Molybdopterin guanine dinucleotide + Diphosphate  (cytosol)
   Genes: WP_066149685.1 or WP_066151254.1 or WP_066154545.1 or (WP_066151254.1 and WP_066154545.1)

100. 3,4-Dihydroxy-2-butanone-4-phosphate synthase, EC 4.1.99.12
   D-Ribulose 5-phosphate → 3,4-dihydroxy-2-butanone 4-phosphate + Formate + H+  (cytosol)
   Genes: WP_066150673.1 or WP_066156307.1

101. Riboflavin synthase, EC 2.5.1.78
   4-(1-D-Ribitylamino)-5-aminouracil + 3,4-dihydroxy-2-butanone 4-phosphate → 6,7-Dimethyl-8-(1-D-ribityl)lumazine + 2 H2O + Phosphate  (cytosol)
   Genes: WP_066153062.1 or WP_066158403.1

102. Riboflavin synthase, EC 2.5.1.9
   2 6,7-Dimethyl-8-(1-D-ribityl)lumazine → 4-(1-D-Ribitylamino)-5-aminouracil + Riboflavin  (cytosol)
   Genes: WP_066158403.1 or WP_066158405.1

103. Riboflavin kinase, EC 2.7.1.26
   ATP + Riboflavin → ADP + FMN + H+  (cytosol)
   Genes: WP_066153204.1 or WP_066155306.1

104. FMN adenylyltransferase, EC 2.7.7.2
   ATP + FMN + H+ → Flavin adenine dinucleotide oxidized + Diphosphate  (cytosol)
   Genes: WP_066153204.1

105. FMN reductase, EC 1.5.1.42
   FMN + H+ + Nicotinamide adenine dinucleotide - reduced → Reduced FMN + Nicotinamide adenine dinucleotide  (cytosol)
   Genes: WP_066150172.1 or WP_066153931.1

106. FMN reductase, EC 1.5.1.39
   FMN + H+ + Nicotinamide adenine dinucleotide phosphate - reduced → Reduced FMN + Nicotinamide adenine dinucleotide phosphate  (cytosol)
   Genes: WP_066150172.1

107. 1,4-dihydroxy-2-napthoyl-CoA synthase
   H+ + O-Succinylbenzoyl-CoA → 1,4-dihydroxy-2-napthoyl-CoA + H2O  (cytosol)

108. 1,4-dihydroxy-2-napthoyl-CoA thioesterase
   1,4-dihydroxy-2-napthoyl-CoA + H2O → Coenzyme A + 1,4-Dihydroxy-2-naphthoate + H+  (cytosol)
   Genes: WP_066261355.1

109. Erythrose 4-phosphate dehydrogenase, EC 1.2.1.72
   D-Erythrose 4-phosphate + H2O + Nicotinamide adenine dinucleotide ⇌ 4-Phospho-D-erythronate + 2 H+ + Nicotinamide adenine dinucleotide - reduced  (cytosol)
   Genes: WP_066159435.1

110. Erythronate 4-phosphate (4per) dehydrogenase, EC 1.1.1.290
   4-Phospho-D-erythronate + Nicotinamide adenine dinucleotide ⇌ H+ + Nicotinamide adenine dinucleotide - reduced + 2-Oxo-3-hydroxy-4-phosphobutanoate  (cytosol)

111. FAD reductase, EC 1.5.1.45
   Flavin adenine dinucleotide oxidized + H+ + Nicotinamide adenine dinucleotide - reduced → Flavin adenine dinucleotide reduced + Nicotinamide adenine dinucleotide  (cytosol)
   Genes: WP_084397087.1

112. GDP diphosphokinase, EC 2.7.6.5
   ATP + GDP → AMP + H+ + Guanosine 3',5'-bis(diphosphate)  (cytosol)
   Genes: WP_066149587.1 or WP_066154378.1

113. Guanosine-3',5'-bis(diphosphate) 3'-diphosphatase, EC 3.1.7.2
   H2O + Guanosine 3',5'-bis(diphosphate) → GDP + Diphosphate  (cytosol)
   Genes: WP_066149587.1

114. GTP cyclohydrolase I, EC 3.5.4.16
   GTP + H2O → 2-Amino-4-hydroxy-6-(erythro-1,2,3-trihydroxypropyl)dihydropteridine triphosphate + Formate + H+  (cytosol)
   Genes: WP_066153051.1

115. Dihydroneopterin triphosphate pyrophosphatase, EC 3.6.1.67
   2-Amino-4-hydroxy-6-(erythro-1,2,3-trihydroxypropyl)dihydropteridine triphosphate + H2O → Dihydroneopterin monophosphate + H+ + Diphosphate  (cytosol)
   Genes: WP_066152336.1 or WP_066152930.1 or WP_066152978.1 or WP_066153045.1 or WP_066159789.1 or WP_084397023.1

116. Dihydroneopterin monophosphate dephosphorylase, EC 3.6.1.-
   Dihydroneopterin monophosphate + H2O → Dihydroneopterin + Phosphate  (cytosol)
   Genes: WP_066150393.1 or WP_066151467.1 or WP_066152336.1 or WP_066152978.1 or WP_066159789.1 or WP_084397023.1

117. Dihydroneopterin aldolase reversible, EC 4.1.2.25
   Dihydroneopterin ⇌ 6-hydroxymethyl dihydropterin + Glycolaldehyde  (cytosol)

118. 6-hydroxymethyl-dihydropterin pyrophosphokinase, EC 2.7.6.3
   6-hydroxymethyl dihydropterin + ATP → 6-hydroxymethyl-dihydropterin pyrophosphate + AMP + H+  (cytosol)
   Genes: WP_066149878.1

119. GTP cyclohydrolase II (25drapp), EC 3.5.4.25
   GTP + 3 H2O → 2,5-Diamino-6-(ribosylamino)-4-(3H)-pyrimidinone 5'-phosphate + Formate + 2 H+ + Diphosphate  (cytosol)
   Genes: WP_066150673.1

120. Diaminohydroxyphosphoribosylaminopryrimidine deaminase (25drapp), EC 3.5.4.26
   2,5-Diamino-6-(ribosylamino)-4-(3H)-pyrimidinone 5'-phosphate + H+ + H2O → 5-Amino-6-(5'-phosphoribosylamino)uracil + Ammonium  (cytosol)
   Genes: WP_066158407.1

121. 5-amino-6-(5-phosphoribosylamino)uracil reductase, EC 1.1.1.193
   5-Amino-6-(5'-phosphoribosylamino)uracil + H+ + Nicotinamide adenine dinucleotide phosphate - reduced → 5-Amino-6-(5'-phosphoribitylamino)uracil + Nicotinamide adenine dinucleotide phosphate  (cytosol)
   Genes: WP_066158407.1

122. Pyrimidine phosphatase, EC 3.1.3.-
   5-Amino-6-(5'-phosphoribitylamino)uracil + H2O → 4-(1-D-Ribitylamino)-5-aminouracil + Phosphate  (cytosol)
   Genes: WP_066155330.1

123. GTP diphosphokinase, EC 2.7.6.5
   ATP + GTP → AMP + Guanosine 3'-diphosphate 5'-triphosphate + H+  (cytosol)
   Genes: WP_066154378.1

124. Guanosine 3'-diphosphate 5'-triphosphate 3'-diphosphatase, EC 3.1.7.2
   Guanosine 3'-diphosphate 5'-triphosphate + H2O → GTP + Diphosphate  (cytosol)
   Genes: WP_066149587.1

125. Guanosine-5'-triphosphate,3'-diphosphate diphosphatase, EC 3.6.1.40
   Guanosine 3'-diphosphate 5'-triphosphate + H2O → H+ + Phosphate + Guanosine 3',5'-bis(diphosphate)  (cytosol)
   Genes: WP_066151315.1

126. Hydroxymethylpyrimidine kinase (ATP), EC 2.7.1.49
   4-Amino-5-hydroxymethyl-2-methylpyrimidine + ATP → 4-Amino-2-methyl-5-phosphomethylpyrimidine + ADP + H+  (cytosol)
   Genes: WP_066156233.1 or WP_066158735.1

127. Lipoyl(octanoyl) transferase
   H+ + Octanoyl-ACP (n-C8:0ACP) → Acyl carrier protein + Octanoate (protein bound)  (cytosol)
   Genes: WP_066157643.1

128. 3-methyl-2-oxobutanoate hydroxymethyltransferase, EC 2.1.2.11
   3-Methyl-2-oxobutanoate + H2O + 5,10-Methylenetetrahydrofolate → 2-Dehydropantoate + 5,6,7,8-Tetrahydrofolate  (cytosol)
   Genes: WP_066158527.1

129. 2-dehydropantoate 2-reductase, EC 1.1.1.169
   2-Dehydropantoate + H+ + Nicotinamide adenine dinucleotide phosphate - reduced → Nicotinamide adenine dinucleotide phosphate + (R)-Pantoate  (cytosol)
   Genes: WP_066158205.1

130. NAD diphosphatase, EC 3.6.1.9
   H2O + Nicotinamide adenine dinucleotide → AMP + 2 H+ + NMN  (cytosol)
   Genes: WP_066158588.1 or WP_066160344.1

131. Nicotinamide-nucleotide adenylyltransferase, EC 2.7.7.18
   ATP + H+ + NMN → Nicotinamide adenine dinucleotide + Diphosphate  (cytosol)
   Genes: WP_066151857.1

132. NAD kinase, EC 2.7.1.23
   ATP + Nicotinamide adenine dinucleotide → ADP + H+ + Nicotinamide adenine dinucleotide phosphate  (cytosol)
   Genes: WP_066149577.1

133. NAD nucleosidase, EC 3.5.1.-
   H2O + Nicotinamide adenine dinucleotide → ADPribose + H+ + Nicotinamide  (cytosol)

134. Nicotinamidase, EC 3.5.1.19
   H2O + Nicotinamide → Nicotinate + Ammonium  (cytosol)
   Genes: WP_066151996.1

135. Nicotinic acid mononucleotide pyrophosphorylase, EC 6.3.4.21
   ATP + H2O + Nicotinate + 5-Phospho-alpha-D-ribose 1-diphosphate → ADP + Nicotinate D-ribonucleotide + Phosphate + Diphosphate  (cytosol)
   Genes: WP_066151861.1

136. NAD synthase (nh3), EC 6.3.1.5
   ATP + Deamino-NAD+ + Ammonium → AMP + H+ + Nicotinamide adenine dinucleotide + Diphosphate  (cytosol)
   Genes: WP_066151225.1 or WP_066156921.1

137. Ribosylnicotinamide kinase, EC 2.7.1.22
   ATP + N Ribosylnicotinamide C11H15N2O5 → ADP + H+ + NMN  (cytosol)
   Genes: WP_066160271.1

Genes: WP_066156881.1, WP_066156873.1, WP_084397428.1, WP_084397571.1, WP_066156681.1, WP_066158424.1, WP_066153025.1, WP_066154486.1, WP_066156253.1, WP_066158407.1, WP_066156245.1, WP_066149590.1, WP_066151256.1, WP_066149685.1, WP_066151254.1, WP_066154545.1, WP_066154730.1, WP_066154460.1, WP_066149554.1, WP_066151251.1, WP_066159359.1, WP_066151013.1, WP_066151499.1, WP_066158511.1, WP_066150673.1, WP_066156307.1, WP_066155900.1, WP_066158002.1, WP_084397074.1, WP_066261355.1, WP_066151370.1, WP_066159035.1, WP_066149704.1, WP_066155779.1, WP_066150393.1, WP_066151467.1, WP_066152336.1, WP_066152978.1, WP_066159789.1, WP_084397023.1, WP_066152930.1, WP_066153045.1, WP_066152942.1, WP_066158205.1, WP_066154335.1, WP_066159033.1, WP_066159435.1, WP_084397087.1, WP_066156111.1, WP_066151571.1, WP_066157564.1, WP_066153204.1, WP_066150172.1, WP_066153931.1, WP_066158738.1, WP_066160302.1, WP_066149587.1, WP_066154378.1, WP_066150553.1, WP_066152999.1, WP_066158017.1, WP_066151804.1, WP_066153824.1, WP_066156828.1, WP_066153051.1, WP_066151315.1, WP_066157262.1, WP_066158603.1, WP_084397154.1, WP_066156233.1, WP_066158735.1, WP_066149878.1, WP_066151401.1, WP_066151403.1, WP_066152769.1, WP_066151399.1, WP_066157643.1, WP_066157646.1, WP_066154207.1, WP_066156742.1, WP_066154393.1, WP_066154821.1, WP_084397219.1, WP_066154539.1, WP_066158527.1, WP_066157945.1, WP_066154536.1, WP_066158541.1, WP_066158588.1, WP_066160344.1, WP_066149577.1, WP_066151225.1, WP_066156921.1, WP_066151861.1, WP_066151857.1, WP_066151996.1, WP_066158525.1, WP_066152960.1, WP_066155791.1, WP_066157084.1, WP_066157087.1, WP_066153034.1, WP_066158529.1, WP_066149881.1, WP_066154365.1, WP_066155330.1, WP_066154062.1, WP_066160133.1, WP_066156032.1, WP_066152994.1, WP_066160141.1, WP_066149540.1, WP_066158858.1, WP_066155306.1, WP_066153062.1, WP_066158403.1, WP_066158405.1, WP_066160271.1, WP_066156118.1, WP_066149978.1, WP_066155599.1, WP_066156236.1, WP_066156700.1, WP_066154342.1, WP_066153311.1, WP_066157975.1, WP_066153442.1, WP_066160452.1

Subsystem: Cofactor and Prosthetic Group Biosynthesis